Organism: Streptosporangium subroseum. Proteins placed by automatic annotation (unreviewed entries).

Sub-pathway: FMN from riboflavin (ATP route)
Step 1 of 1: riboflavin kinase (EC 2.7.1.26); FAD synthase (EC 2.7.7.2). Genes: SAMN05216276_1012116 (A0A239FXA9)
  riboflavin + ATP = FMN + ADP + H(+) [RHEA:14357]
  FMN + ATP + H(+) = FAD + diphosphate [RHEA:17237]

Pathway: FMN biosynthesis (cofactor biosynthesis) in Streptosporangium subroseum.
